Organism: Neptuniibacter caesariensis. Proteins placed by automatic annotation (unreviewed entries).

Member: D-alanine--D-alanine ligase (EC 6.3.2.4). Genes: ddl (MED92_15810, A0A7U8C1C7)
  2 D-alanine + ATP = D-alanyl-D-alanine + ADP + phosphate + H(+) [RHEA:11224]
Member: UDP-N-acetylmuramate dehydrogenase (EC 1.3.1.98). Genes: murB (MED92_10504, A0A7U8C5V2)
  UDP-N-acetyl-alpha-D-muramate + NADP(+) = UDP-N-acetyl-3-O-(1-carboxyvinyl)-alpha-D-glucosamine + NADPH + H(+) [RHEA:12248]
Member: glutamate racemase (EC 5.1.1.3). Genes: murI (MED92_00615, A0A7U8GQZ4)
  L-glutamate = D-glutamate [RHEA:12813]
Member: UDP-N-acetylmuramoyl-L-alanine--D-glutamate ligase (EC 6.3.2.9). Genes: murD (MED92_15830, A0A7U8C4E5)
  UDP-N-acetyl-alpha-D-muramoyl-L-alanine + D-glutamate + ATP = UDP-N-acetyl-alpha-D-muramoyl-L-alanyl-D-glutamate + ADP + phosphate + H(+) [RHEA:16429]
Member: UDP-N-acetylglucosamine 1-carboxyvinyltransferase (EC 2.5.1.7). Genes: murA (MED92_01649, A0A7U8C451)
  phosphoenolpyruvate + UDP-N-acetyl-alpha-D-glucosamine = UDP-N-acetyl-3-O-(1-carboxyvinyl)-alpha-D-glucosamine + phosphate [RHEA:18681]
Member: UDP-N-acetylmuramate--L-alanine ligase (EC 6.3.2.8). Genes: murC (MED92_15815, A0A7U8C2Q9)
  UDP-N-acetyl-alpha-D-muramate + L-alanine + ATP = UDP-N-acetyl-alpha-D-muramoyl-L-alanine + ADP + phosphate + H(+) [RHEA:23372]
Member: UDP-N-acetylmuramoyl-L-alanyl-D-glutamate--2,6-diaminopimelate ligase (EC 6.3.2.13). Genes: murE (MED92_15845, A0A7U8GR11)
  UDP-N-acetyl-alpha-D-muramoyl-L-alanyl-D-glutamate + meso-2,6-diaminopimelate + ATP = UDP-N-acetyl-alpha-D-muramoyl-L-alanyl-gamma-D-glutamyl-meso-2,6-diaminopimelate + ADP + phosphate + H(+) [RHEA:23676]
Member: peptidoglycan glycosyltransferase (EC 2.4.99.28). Genes: ftsW (MED92_15825, A0A7U8C1C2), mrdB (MED92_07691, A0A7U8C7Z1), MED92_17480 (A0A7U8GR56), MED92_08936 (A0A7U8GRQ6), MED92_17983 (A0A7U8GSH7)
  [GlcNAc-(1->4)-Mur2Ac(oyl-L-Ala-gamma-D-Glu-L-Lys-D-Ala-D-Ala)](n)-di-trans,octa-cis-undecaprenyl diphosphate + beta-D-GlcNAc-(1->4)-Mur2Ac(oyl-L-Ala-gamma-D-Glu-L-Lys-D-Ala-D-Ala)-di-trans,octa-cis-undecaprenyl diphosphate = [GlcNAc-(1->4)-Mur2Ac(oyl-L-Ala-gamma-D-Glu-L-Lys-D-Ala-D-Ala)](n+1)-di-trans,octa-cis-undecaprenyl diphosphate + di-trans,octa-cis-undecaprenyl diphosphate + H(+) [RHEA:23708]
Member: UDP-N-acetylmuramoyl-tripeptide--D-alanyl-D-alanine ligase (EC 6.3.2.10). Genes: murF (MED92_15840, A0A7U8C4F9)
  D-alanyl-D-alanine + UDP-N-acetyl-alpha-D-muramoyl-L-alanyl-gamma-D-glutamyl-meso-2,6-diaminopimelate + ATP = UDP-N-acetyl-alpha-D-muramoyl-L-alanyl-gamma-D-glutamyl-meso-2,6-diaminopimeloyl-D-alanyl-D-alanine + ADP + phosphate + H(+) [RHEA:28374]
Member: phospho-N-acetylmuramoyl-pentapeptide-transferase (EC 2.7.8.13). Genes: mraY (MED92_15835, A0A7U8C410)
  UDP-N-acetyl-alpha-D-muramoyl-L-alanyl-gamma-D-glutamyl-meso-2,6-diaminopimeloyl-D-alanyl-D-alanine + di-trans,octa-cis-undecaprenyl phosphate = di-trans,octa-cis-undecaprenyl diphospho-N-acetyl-alpha-D-muramoyl-L-alanyl-D-glutamyl-meso-2,6-diaminopimeloyl-D-alanyl-D-alanine + UMP [RHEA:28386]
Member: undecaprenyldiphospho-muramoylpentapeptide beta-N-acetylglucosaminyltransferase (EC 2.4.1.227). Genes: murG (MED92_15820, A0A7U8C1C6)
  di-trans,octa-cis-undecaprenyl diphospho-N-acetyl-alpha-D-muramoyl-L-alanyl-D-glutamyl-meso-2,6-diaminopimeloyl-D-alanyl-D-alanine + UDP-N-acetyl-alpha-D-glucosamine = di-trans,octa-cis-undecaprenyl diphospho-[N-acetyl-alpha-D-glucosaminyl-(1->4)]-N-acetyl-alpha-D-muramoyl-L-alanyl-D-glutamyl-meso-2,6-diaminopimeloyl-D-alanyl-D-alanine + UDP + H(+) [RHEA:31227]
Other members. Genes: MED92_09271 (A0A7U8C0X8), ftsI (MED92_15850, A0A7U8C1G9), MED92_10574 (A0A7U8C6E4), MED92_07706 (A0A7U8C7H1), MED92_01089 (A0A7U8GRJ6), murJ (MED92_18278, A0A7U8GSV3), mrdA (MED92_07686, A0A7U8GU36)

Pathway: peptidoglycan biosynthesis (cell wall biogenesis) in Neptuniibacter caesariensis.
